Ubiquinone and other terpenoid-quinone biosynthesis - Pseudomonas brassicacearum subsp. brassicacearum NFM421
KEGG pathway pba00130
Organism: Pseudomonas brassicacearum subsp. brassicacearum NFM421 (Prokaryotes > Bacteria > other Gammaproteobacteria > Pseudomonas)
Genes are placed on KEGG's reference pathway by orthology. The organism may not use every step.
Class: Metabolism > Metabolism of cofactors and vitamins

Ubiquinone (UQ), also called coenzyme Q, and plastoquinone (PQ) are electron carriers in oxidative phosphorylation and photosynthesis, respectively. The quinoid nucleus of ubiquinone is derived from the shikimate pathway; 4-hydroxybenzoate is directly formed from chorismate in bacteria, while it can be formed from either chorismate or tyrosine in yeast. The following biosynthesis of terpenoid moiety involves reactions of prenylation, decarboxylation, and three hydroxylations alternating with three methylations. The order of these reactions are somewhat different between bacteria and yeast. Phylloquinone (vitamin K1), menaquinone (vitamin K2), and tocopherol (vitamin E) are fat-soluble vitamins. Phylloquinone is a compound present in all photosynthetic plants serving as a cofactor for photosystem I-mediated electron transport. Menaquinone is an obligatory component of the electron-transfer pathway in bacteria.

## Ubiquinone biosynthesis, prokaryotes, chorismate (+ polyprenyl-PP) => ubiquinol (module M00117, complete in this genome)
1) Chorismate <=> 4-Hydroxybenzoate. 4-Hydroxybenzoate + Pyruvate <=> Chorismate (R01302, EC 4.1.3.40). Catalysed by chorismate lyase: PSEBR_a131.
2) 4-Hydroxybenzoate + all-trans-Polyprenyl diphosphate => 4-Hydroxy-3-polyprenylbenzoate. all-trans-Polyprenyl diphosphate + 4-Hydroxybenzoate <=> 4-Hydroxy-3-polyprenylbenzoate + Diphosphate (R05000, EC 2.5.1.39). Catalysed by 4-hydroxybenzoate polyprenyltransferase: PSEBR_a130.
3) 4-Hydroxy-3-polyprenylbenzoate => 2-Polyprenylphenol. 2-Polyprenylphenol + CO2 <=> 4-Hydroxy-3-polyprenylbenzoate (R04985, EC 4.1.1.98). Catalysed by 4-hydroxy-3-polyprenylbenzoate decarboxylase: PSEBR_a5446; flavin prenyltransferase: PSEBR_a4978.
4) 2-Polyprenylphenol => 2-Polyprenyl-6-hydroxyphenol. 2-Polyprenylphenol + NADPH + H+ + Oxygen <=> 2-Polyprenyl-6-hydroxyphenol + NADP+ + H2O (R08768, EC 1.14.13.240). Catalysed by 2-polyprenylphenol 6-hydroxylase: PSEBR_a5430.
5) 2-Polyprenyl-6-hydroxyphenol => 2-Polyprenyl-6-methoxyphenol. 2-Polyprenyl-6-hydroxyphenol + S-Adenosyl-L-methionine <=> 2-Polyprenyl-6-methoxyphenol + S-Adenosyl-L-homocysteine (R08769, EC 2.1.1.222). Catalysed by 2-polyprenyl-6-hydroxyphenyl methylase / 3-demethylubiquinone-9 3-methyltransferase: PSEBR_a1545.
6) 2-Polyprenyl-6-methoxyphenol => 2-Methoxy-6-all-trans-polyprenyl-1,4-benzoquinol. 2-Polyprenyl-6-methoxyphenol + Oxygen <=> 2-Methoxy-6-all-trans-polyprenyl-1,4-benzoquinol + H2O (R12658, EC 1.14.13.-). Catalysed by 2-octaprenyl-6-methoxyphenol hydroxylase: PSEBR_a5431.
7) 2-Methoxy-6-all-trans-polyprenyl-1,4-benzoquinol => 5-Methoxy-2-methyl-3-(all-trans-polyprenyl)benzene-1,4-diol. S-Adenosyl-L-methionine + 2-Methoxy-6-all-trans-polyprenyl-1,4-benzoquinol <=> S-Adenosyl-L-homocysteine + 5-Methoxy-2-methyl-3-(all-trans-polyprenyl)benzene-1,4-diol (R09737, EC 2.1.1.201). Catalysed by demethylmenaquinone methyltransferase / 2-methoxy-6-polyprenyl-1,4-benzoquinol methylase: PSEBR_a403.
8) 5-Methoxy-2-methyl-3-(all-trans-polyprenyl)benzene-1,4-diol => 3-Demethylubiquinol. 5-Methoxy-2-methyl-3-(all-trans-polyprenyl)benzene-1,4-diol + Reduced acceptor + Oxygen <=> 3-Demethylubiquinol + Acceptor + H2O (R12067, EC 1.14.99.60). Catalysed by 3-demethoxyubiquinol 3-hydroxylase: PSEBR_a5113.
9) 3-Demethylubiquinol => Ubiquinol. S-Adenosyl-L-methionine + 3-Demethylubiquinol <=> S-Adenosyl-L-homocysteine + Ubiquinol (R12657, EC 2.1.1.64). Catalysed by 2-polyprenyl-6-hydroxyphenyl methylase / 3-demethylubiquinone-9 3-methyltransferase: PSEBR_a1545.

## Further reactions
* 1,4-Dihydroxy-2-naphthoyl-CoA => 1,4-Dihydroxy-2-naphthoate. 1,4-Dihydroxy-2-naphthoyl-CoA + H2O <=> 1,4-Dihydroxy-2-naphthoate + CoA (R07262, EC 3.1.2.28). Catalysed by 1,4-dihydroxy-2-naphthoyl-CoA hydrolase: PSEBR_a4116.
* Demethylmenaquinol => Menaquinol. Demethylmenaquinol + S-Adenosyl-L-methionine <=> Menaquinol + S-Adenosyl-L-homocysteine (R09736, EC 2.1.1.163). Catalysed by demethylmenaquinone methyltransferase / 2-methoxy-6-polyprenyl-1,4-benzoquinol methylase: PSEBR_a403.
* Phylloquinone => Phylloquinol. Phylloquinone + NADH + H+ <=> Phylloquinol + NAD+ (R03816, EC 1.6.5.2). Catalysed by NAD(P)H dehydrogenase (quinone): PSEBR_a2968, PSEBR_a3458; NAD(P)H dehydrogenase (quinone): PSEBR_a4266.
* Links 2-Polyprenyl-3-methyl-6-methoxy-1,4-benzoquinone and 2-Polyprenyl-3-methyl-5-hydroxy-6-methoxy-1,4-benzoquinone. 2-Polyprenyl-3-methyl-6-methoxy-1,4-benzoquinone + Reduced acceptor + Oxygen <=> 2-Polyprenyl-3-methyl-5-hydroxy-6-methoxy-1,4-benzoquinone + Acceptor + H2O (R08775, EC 1.14.13.-). Catalysed by 3-demethoxyubiquinol 3-hydroxylase: PSEBR_a5113.
* Menaquinone => Menaquinol. Menaquinone + H+ + NADH <=> Menaquinol + NAD+ (R02964, EC 1.6.5.2). Catalysed by NAD(P)H dehydrogenase (quinone): PSEBR_a2968, PSEBR_a3458; NAD(P)H dehydrogenase (quinone): PSEBR_a4266.
* 3-(4-Hydroxyphenyl)pyruvate => Homogentisate. 3-(4-Hydroxyphenyl)pyruvate + Oxygen <=> Homogentisate + CO2 (R02521, EC 1.13.11.27). Catalysed by 4-hydroxyphenylpyruvate dioxygenase: PSEBR_a3406.
* 4-Hydroxybenzoyl-CoA => 4-Hydroxybenzoate. 4-Hydroxybenzoyl-CoA + H2O <=> 4-Hydroxybenzoate + CoA (R01301, EC 3.1.2.23). Catalysed by 4-hydroxybenzoyl-CoA thioesterase: PSEBR_a4439.
* 2-Polyprenyl-6-methoxyphenol + Oxygen <=> 2-Polyprenyl-6-methoxy-1,4-benzoquinone + H2O (R08773, EC 1.14.13.-). Catalysed by 2-octaprenyl-6-methoxyphenol hydroxylase: PSEBR_a5431.
* 2-Polyprenyl-6-methoxy-1,4-benzoquinone + S-Adenosyl-L-methionine <=> 2-Polyprenyl-3-methyl-6-methoxy-1,4-benzoquinone + S-Adenosyl-L-homocysteine (R08774). Catalysed by demethylmenaquinone methyltransferase / 2-methoxy-6-polyprenyl-1,4-benzoquinol methylase: PSEBR_a403.

## Compounds on the reference map, across all species
L-Tyrosine; 4-Hydroxybenzoate; p-Coumaroyl-CoA; Chorismate; Geranyl diphosphate; Geranylgeranyl diphosphate; Ubiquinol; trans-Cinnamate; Homogentisate; 4-Coumarate; Menaquinone; Isochorismate; 3-(4-Hydroxyphenyl)pyruvate; Phylloquinone; alpha-Tocopherol; gamma-Tocopherol; 2-Succinylbenzoate; 4-Hydroxybenzoyl-CoA; 2-Succinylbenzoyl-CoA; Phylloquinol; 1,4-Dihydroxy-2-naphthoate; (R)-3-(4-Hydroxyphenyl)lactate; 4-(beta-D-Glucosyloxy)benzoate; all-trans-Nonaprenyl diphosphate; Phytyl diphosphate; 2-Polyprenylphenol; (1R,6R)-6-Hydroxy-2-succinylcyclohexa-2,4-diene-1-carboxylate; Menaquinol; all-trans-Polyprenyl diphosphate; 4-Hydroxy-3-polyprenylbenzoate; Vitamin K1 epoxide; Spirodilactone; Geranylhydroquinone; 2-Phytyl-1,4-naphthoquinone; delta-Tocopherol; beta-Tocopherol; alpha-Tocotrienol; beta-Tocotrienol; gamma-Tocotrienol; delta-Tocotrienol; 1,4-Dihydroxy-2-naphthoyl-CoA; 2-Methyl-6-phytylquinol; 2,3-Dimethyl-5-phytylquinol; 2-Succinyl-5-enolpyruvyl-6-hydroxy-3-cyclohexene-1-carboxylate; Plastoquinol-9; Futalosine; Dehypoxanthine futalosine; Cyclic dehypoxanthine futalosine; 1,4-Dihydroxy-6-naphthoate; Shikonin; 2-Polyprenyl-6-hydroxyphenol; 2-Polyprenyl-6-methoxyphenol; 3,4-Dihydroxy-5-polyprenylbenzoate; 3-Methoxy-4-hydroxy-5-polyprenylbenzoate; 2-Methyl-6-solanyl-1,4-benzoquinol; Geranyl-hydroxybenzoate; 3''-Hydroxy-geranylhydroquinone; Deoxyshikonin; Dihydroechinofuran; Dihydroshikonofuran; Demethylmenaquinol; 2-Methoxy-6-all-trans-polyprenyl-1,4-benzoquinol; 5-Methoxy-2-methyl-3-(all-trans-polyprenyl)benzene-1,4-diol; 2,3-Epoxymenaquinone; 6-Geranylgeranyl-2-methylbenzene-1,4-diol; 6-Geranylgeranyl-2,3-dimethylbenzene-1,4-diol; 3-[(1-Carboxyvinyl)oxy]benzoate; 6-Amino-6-deoxyfutalosine; Demethylphylloquinol; 3-Demethylubiquinol; 2-Carboxy-1,4-naphthoquinone

## Modules complete in this genome
* Ubiquinone biosynthesis, prokaryotes, chorismate (+ polyprenyl-PP) => ubiquinol (M00117)
* Ubiquinone biosynthesis, O2-independent, prokaryotes, chorismate (+ polyprenyl-PP) => ubiquinol (M00989)

## Related pathways
* Oxidative phosphorylation; Phenylalanine, tyrosine and tryptophan biosynthesis; Terpenoid backbone biosynthesis
